RNA processing > pre-mRNA splicing > U2-type-intron-specific major spliceosome > U1 small nuclear ribonucleoprotein particle (snRNP)
Populus trichocarpa, MapMan bin assignment (PLAZA 5.0)

Identifier: 16.2.1.1
Parent bin: RNA processing > pre-mRNA splicing > U2-type-intron-specific major spliceosome
Child terms with annotated genes: RNA processing > pre-mRNA splicing > U2-type-intron-specific major spliceosome > U1 small nuclear ribonucleoprotein particle (snRNP) > protein factor (U1-70K) (2); RNA processing > pre-mRNA splicing > U2-type-intron-specific major spliceosome > U1 small nuclear ribonucleoprotein particle (snRNP) > protein factor (U1A) (2); RNA processing > pre-mRNA splicing > U2-type-intron-specific major spliceosome > U1 small nuclear ribonucleoprotein particle (snRNP) > protein factor (U1C) (1); RNA processing > pre-mRNA splicing > U2-type-intron-specific major spliceosome > U1 small nuclear ribonucleoprotein particle (snRNP) > pre-mRNA splicing regulator (DDX5) (3); RNA processing > pre-mRNA splicing > U2-type-intron-specific major spliceosome > U1 small nuclear ribonucleoprotein particle (snRNP) > accessory protein activities (12)

RNA processing > pre-mRNA splicing > U2-type-intron-specific major spliceosome > U1 small nuclear ribonucleoprotein particle (snRNP) > protein factor (U1-70K) (2):
LOC18099289, LOC7473166

RNA processing > pre-mRNA splicing > U2-type-intron-specific major spliceosome > U1 small nuclear ribonucleoprotein particle (snRNP) > protein factor (U1A) (2):
LOC18109788 LOC7495243

RNA processing > pre-mRNA splicing > U2-type-intron-specific major spliceosome > U1 small nuclear ribonucleoprotein particle (snRNP) > protein factor (U1C) (1):
LOC7475730

RNA processing > pre-mRNA splicing > U2-type-intron-specific major spliceosome > U1 small nuclear ribonucleoprotein particle (snRNP) > pre-mRNA splicing regulator (DDX5) (3):
LOC18096745, LOC7458051, LOC7453797

RNA processing > pre-mRNA splicing > U2-type-intron-specific major spliceosome > U1 small nuclear ribonucleoprotein particle (snRNP) > accessory protein activities (12):
- LOC18094007 (uncharacterized LOC18094007)
- LOC18101545 (RNA-binding motif protein 25)
- LOC18104226 (uncharacterized LOC18104226)
- LOC7455695 (pre-mRNA-processing factor 39-1)
- LOC7459056 (RNA-binding motif protein 25)
- LOC7459230 (uncharacterized LOC7459230)
- LOC7461490 (pre-mRNA-processing factor 39-1)
- LOC7478673 (pre-mRNA-processing protein 40A)
- LOC7478754 (pre-mRNA-processing protein 40A)
- LOC7479200 (uncharacterized LOC7479200)
- LOC7481593 (pre-mRNA-processing protein 40C)
- LOC7488856 (pre-mRNA-processing protein 40A)
